L-homocysteine biosynthesis in Maribacter litoralis

Class: Amino-acid biosynthesis. Proteins placed by automatic annotation (unreviewed entries).

Sub-pathway: L-homocysteine from S-adenosyl-L-homocysteine
Step 1 of 1: adenosylhomocysteinase (EC 3.13.2.1). Genes: ahcY (MARI151_20380, A0A653PXU7)
  S-adenosyl-L-homocysteine + H2O = L-homocysteine + adenosine [RHEA:21708]
